MapMan bin: RNA processing > organelle machinery > RNA modification > C-to-U RNA editing > PPR-type RNA editing factor activities > RNA editing factor (CRR2)
Species: Lotus japonicus
Database: MapMan bin assignment (MapMan store resource 543)
Identifier: 16.6.2.2.4.62
Parent bin: RNA processing > organelle machinery > RNA modification > C-to-U RNA editing > PPR-type RNA editing factor activities

Genes assigned to this bin (1):
- lotjagi1g1v0576400
